One subsystem of EMBL GEMs Rhizobium favelukesii LPU83, a genome-scale metabolic model of Rhizobium favelukesii LPU83: 57 reactions and 38 genes.
The model file names no subsystems; reactions are grouped by the subsystem or pathway that their identifiers have in BiGG, VMH, KEGG or MetaCyc, so a group may be only a fragment of its pathway.

- Butanoyl-CoA + FAD <=> Crotonoyl-CoA + FADH2 in the cytosol. Acyl-CoA dehydrogenase (butanoyl-CoA) (EC 1.3.99.3), encoded by WP_024313101.1 or WP_024314688.1 or WP_024317252.1.
- (S)-3-Hydroxybutanoyl-CoA <=> Crotonoyl-CoA + H2O in the cytosol. 3-hydroxyacyl-CoA dehydratase (3-hydroxybutanoyl-CoA) (EC 4.2.1.55), encoded by WP_024314268.1 or WP_024314491.1 or WP_024315122.1 or WP_024316856.1.
- FAD + Hexanoyl-CoA (n-C6:0CoA) <=> FADH2 + Trans-Hex-2-enoyl-CoA in the cytosol. Acyl-CoA dehydrogenase (hexanoyl-CoA) (EC 1.3.99.3), encoded by WP_024313101.1 or WP_024314688.1 or WP_024317252.1.
- (S)-3-Hydroxyhexanoyl-CoA <=> H2O + Trans-Hex-2-enoyl-CoA in the cytosol. 3-hydroxyacyl-CoA dehydratase (3-hydroxyhexanoyl-CoA) (EC 4.2.1.74), encoded by WP_024314268.1 or WP_024314491.1 or WP_024315122.1.
- FAD + Octanoyl-CoA (n-C8:0CoA) <=> FADH2 + Trans-Oct-2-enoyl-CoA in the cytosol. Acyl-CoA dehydrogenase (octanoyl-CoA) (EC 1.3.99.3), encoded by WP_024313101.1 or WP_024314688.1.
- (S)-3-Hydroxyoctanoyl-CoA <=> H2O + Trans-Oct-2-enoyl-CoA in the cytosol. 3-hydroxyacyl-CoA dehydratase (3-hydroxyoctanoyl-CoA) (EC 4.2.1.74), encoded by WP_024314268.1 or WP_024314491.1 or WP_024315122.1.
- Dodecanoyl-CoA (n-C12:0CoA) + FAD => Trans-Dodec-2-enoyl-CoA + FADH2 in the cytosol. Acyl-CoA dehydrogenase (dodecanoyl-CoA) (EC 1.3.99.3), encoded by WP_024313101.1 or WP_024314688.1.
- (S)-3-Hydroxydodecanoyl-CoA <=> Trans-Dodec-2-enoyl-CoA + H2O in the cytosol. 3-hydroxyacyl-CoA dehydratase (3-hydroxydodecanoyl-CoA) (EC 4.2.1.74), encoded by WP_024314268.1 or WP_024314491.1 or WP_024315122.1.
- FAD + Tetradecanoyl-CoA (n-C14:0CoA) <=> FADH2 + Trans-Tetradec-2-enoyl-CoA in the cytosol. Acyl-CoA dehydrogenase (tetradecanoyl-CoA) (EC 1.3.99.3), encoded by WP_024313101.1 or WP_024314688.1.
- Tetradecenoyl-CoA (n-C14:1CoA) <=> Trans-Tetradec-2-enoyl-CoA in the cytosol. 3-cis-2-trans-enoyl-CoA isomerase (EC 5.3.3.8), encoded by WP_024314268.1 or WP_024315122.1 or WP_037068984.1.
- (S)-3-Hydroxytetradecanoyl-CoA <=> H2O + Trans-Tetradec-2-enoyl-CoA in the cytosol. 3-hydroxyacyl-CoA dehydratase (3-hydroxytetradecanoyl-CoA) (EC 4.2.1.74), encoded by WP_024314268.1 or WP_024314491.1 or WP_024315122.1.
- FAD + Stearoyl-CoA (n-C18:0CoA) <=> FADH2 + Trans-Octadec-2-enoyl-CoA in the cytosol. Acyl-CoA dehydrogenase (octadecanoyl-CoA), encoded by WP_024313101.1 or WP_024314688.1.
- Octadecenoyl-CoA (n-C18:1CoA) <=> Trans-Octadec-2-enoyl-CoA in the cytosol. 3-cis-2-trans-enoyl-CoA isomerase (EC 5.3.3.8), encoded by WP_024314268.1 or WP_024315122.1 or WP_037068984.1.
- (S)-3-Hydroxyoctadecanoyl-CoA <=> H2O + Trans-Octadec-2-enoyl-CoA in the cytosol. 3-hydroxyacyl-CoA dehydratase (3-hydroxyoctadecanoyl-CoA) (EC 4.2.1.134), encoded by WP_024314268.1 or WP_024315122.1.
- Hexadecenoyl-CoA (n-C16:1CoA) <=> Trans-Hexadec-2-enoyl-CoA in the cytosol. 3-cis-2-trans-enoyl-CoA isomerase (EC 5.3.3.8), encoded by WP_024314268.1 or WP_024315122.1 or WP_037068984.1.
- FAD + Palmitoyl-CoA (n-C16:0CoA) <=> FADH2 + Trans-Hexadec-2-enoyl-CoA in the cytosol. Acyl-CoA dehydrogenase (hexadecanoyl-CoA) (EC 1.3.99.3), encoded by WP_024313101.1 or WP_024314688.1.
- (S)-3-Hydroxyhexadecanoyl-CoA <=> H2O + Trans-Hexadec-2-enoyl-CoA in the cytosol. 3-hydroxyacyl-CoA dehydratase (3-hydroxyhexadecanoyl-CoA) (EC 4.2.1.74), encoded by WP_024314268.1 or WP_024314491.1 or WP_024315122.1.
- 2 Acetyl-CoA <=> Acetoacetyl-CoA + CoA in the cytosol. Acetyl-CoA C-acetyltransferase (EC 2.3.1.9), encoded by WP_024313102.1 or WP_024313323.1 or WP_024317942.1.
- Acetoacetyl-CoA + H+ + NADH <=> (S)-3-Hydroxybutanoyl-CoA + NAD+ in the cytosol. 3-hydroxyacyl-CoA dehydrogenase (acetoacetyl-CoA) (EC 1.1.1.35), encoded by WP_024316210.1 or WP_024317717.1.
- (S)-3-Hydroxybutanoyl-CoA + NAD+ => Acetoacetyl-CoA + H+ + NADH in the cytosol. 3-hydroxyacyl-CoA dehydrogenase (acetoacetyl-CoA) (EC 1.1.1.35), encoded by WP_024316856.1 or WP_024317250.1 or WP_037068984.1.
- Acetoacetyl-CoA + CoA => 2 Acetyl-CoA in the cytosol. 3-ketoacyl-CoA thiolase (EC 2.3.1.9), encoded by WP_024317251.1.
- Acetyl-CoA + Butanoyl-CoA <=> 3-Oxohexanoyl-CoA + CoA in the cytosol. Acetyl-CoA C-acyltransferase (butanoyl-CoA) (r) (EC 2.3.1.9), encoded by WP_024313102.1 or WP_024313323.1.
- 3-Oxohexanoyl-CoA + H+ + NADH <=> (S)-3-Hydroxyhexanoyl-CoA + NAD+ in the cytosol. 3-hydroxyacyl-CoA dehydrogenase (3-oxohexanoyl-CoA) (EC 1.1.1.35), encoded by WP_024316210.1 or WP_024317717.1.
- (S)-3-Hydroxyhexanoyl-CoA + NAD+ => 3-Oxohexanoyl-CoA + H+ + NADH in the cytosol. 3-hydroxyacyl-CoA dehydrogenase (3-oxohexanoyl-CoA) (EC 1.1.1.35), encoded by WP_024317250.1 or WP_037068984.1.
- Acetyl-CoA + Hexanoyl-CoA (n-C6:0CoA) <=> 3-Oxooctanoyl-CoA + CoA in the cytosol. Acetyl-CoA C-acyltransferase (hexanoyl-CoA) (r) (EC 2.3.1.9), encoded by WP_024313102.1.
- 3-Oxooctanoyl-CoA + H+ + NADH <=> (S)-3-Hydroxyoctanoyl-CoA + NAD+ in the cytosol. 3-hydroxyacyl-CoA dehydrogenase (3-oxooctanoyl-CoA) (EC 1.1.1.35), encoded by WP_024316210.1 or WP_024317717.1.
- (S)-3-Hydroxyoctanoyl-CoA + NAD+ => 3-Oxooctanoyl-CoA + H+ + NADH in the cytosol. 3-hydroxyacyl-CoA dehydrogenase (3-oxooctanoyl-CoA) (EC 1.1.1.35), encoded by WP_024317250.1 or WP_037068984.1.
- Acetyl-CoA + Octanoyl-CoA (n-C8:0CoA) <=> 3-Oxodecanoyl-CoA + CoA in the cytosol. Acetyl-CoA C-acyltransferase (octanoyl-CoA) (r) (EC 2.3.1.9), encoded by WP_024313102.1.
- 3-Oxodecanoyl-CoA + H+ + NADH <=> (S)-3-Hydroxydecanoyl-CoA + NAD+ in the cytosol. 3-hydroxyacyl-CoA dehydrogenase (3-oxodecanoyl-CoA) (EC 1.1.1.35), encoded by WP_024316210.1 or WP_024317717.1.
- (S)-3-Hydroxydecanoyl-CoA <=> Trans-Dec-2-enoyl-CoA + H2O in the cytosol. 3-hydroxyacyl-CoA dehydratase (3-hydroxydecanoyl-CoA) (EC 4.2.1.74), encoded by WP_024314268.1 or WP_024314491.1 or WP_024315122.1.
- Decanoyl-CoA (n-C10:0CoA) + FAD <=> Trans-Dec-2-enoyl-CoA + FADH2 in the cytosol. Acyl-CoA dehydrogenase (decanoyl-CoA) (EC 1.3.99.3), encoded by WP_024313101.1 or WP_024314688.1.
- (S)-3-Hydroxydecanoyl-CoA + NAD+ => 3-Oxodecanoyl-CoA + H+ + NADH in the cytosol. 3-hydroxyacyl-CoA dehydrogenase (3-oxodecanoyl-CoA) (EC 1.1.1.35), encoded by WP_024317250.1 or WP_037068984.1.
- Acetyl-CoA + Dodecanoyl-CoA (n-C12:0CoA) <=> 3-Oxotetradecanoyl-CoA + CoA in the cytosol. Acetyl-CoA C-acyltransferase (dodecanoyl-CoA) (r) (EC 2.3.1.9), encoded by WP_024313102.1.
- 3-Oxotetradecanoyl-CoA + H+ + NADH <=> (S)-3-Hydroxytetradecanoyl-CoA + NAD+ in the cytosol. 3-hydroxyacyl-CoA dehydrogenase (3-oxotetradecanoyl-CoA) (EC 1.1.1.35), encoded by WP_024316210.1 or WP_024317717.1.
- (S)-3-Hydroxytetradecanoyl-CoA + NAD+ => 3-Oxotetradecanoyl-CoA + H+ + NADH in the cytosol. 3-hydroxyacyl-CoA dehydrogenase (3-oxotetradecanoyl-CoA) (EC 1.1.1.35), encoded by WP_024317250.1 or WP_037068984.1.
- Acetyl-CoA + Tetradecanoyl-CoA (n-C14:0CoA) <=> 3-Oxohexadecanoyl-CoA + CoA in the cytosol. Acetyl-CoA C-acyltransferase (tetradecanoyl-CoA) (r) (EC 2.3.1.9), encoded by WP_024313102.1.
- 3-Oxohexadecanoyl-CoA + H+ + NADH <=> (S)-3-Hydroxyhexadecanoyl-CoA + NAD+ in the cytosol. 3-hydroxyacyl-CoA dehydrogenase (3-oxohexadecanoyl-CoA) (EC 1.1.1.35), encoded by WP_024316210.1 or WP_024317717.1.
- (S)-3-Hydroxyhexadecanoyl-CoA + NAD+ => 3-Oxohexadecanoyl-CoA + H+ + NADH in the cytosol. 3-hydroxyacyl-CoA dehydrogenase (3-oxohexadecanoyl-CoA) (EC 1.1.1.35), encoded by WP_024317250.1 or WP_037068984.1.
- 3-Oxooctadecanoyl-CoA + CoA <=> Acetyl-CoA + Palmitoyl-CoA (n-C16:0CoA) in the cytosol. Acetyl-CoA acyltransferase (hexadecanoyl-CoA), (r), encoded by WP_024313102.1.
- Acetyl-CoA + ATP + Bicarbonate => ADP + H+ + Malonyl-CoA + Phosphate in the cytosol. Acetyl-CoA carboxylase (EC 6.4.1.2), encoded by (WP_024313190.1 and WP_024316165.1 and WP_024317835.1 and WP_024317836.1) or (WP_024313190.1 and WP_024316165.1 and WP_024317835.1 and WP_024318564.1).
- Acyl carrier protein + Malonyl-CoA <=> CoA + Malonyl-[acyl-carrier protein] in the cytosol. Malonyl-CoA-ACP transacylase (EC 2.3.1.86), encoded by WP_024316470.1.
- Acetoacetyl-ACP + 14 H+ + 4 Malonyl-[acyl-carrier protein] + 10 NADPH => 4 Acyl carrier protein + 4 CO2 + Dodecanoyl-ACP (n-C12:0ACP) + 5 H2O + 10 NADP+ in the cytosol. Fatty acid biosynthesis (n-C12:0), encoded by (WP_024312911.1 and WP_024313346.1 and WP_024313347.1 and WP_024316471.1) or (WP_024312911.1 and WP_024313346.1 and WP_024316471.1 and WP_037070218.1) or (WP_024313346.1 and WP_024313347.1 and WP_024313348.1 and WP_024316471.1) or (WP_024313346.1 and WP_024313348.1 and WP_024316471.1 and WP_037070218.1).
- Acyl carrier protein + Acetyl-CoA <=> Acetyl-ACP + CoA in the cytosol. Acetyl-CoA ACP transacylase (EC 2.3.1.86), encoded by WP_024312910.1 or WP_024312943.1 or WP_024313347.1 or WP_024316598.1 or WP_037070218.1 or (WP_003547058.1 and WP_024316598.1).
- Acetyl-ACP + H+ + Malonyl-[acyl-carrier protein] => Acyl carrier protein + Acetoacetyl-ACP + CO2 in the cytosol. Beta-ketoacyl-ACP synthase (EC 2.3.1.86), encoded by WP_024312909.1 or WP_024312910.1 or WP_024313347.1 or WP_024316598.1 or WP_029710350.1 or WP_037070218.1 or (WP_024312943.1 and WP_029710350.1).
- Acetoacetyl-ACP + 17 H+ + 5 Malonyl-[acyl-carrier protein] + 12 NADPH => 5 Acyl carrier protein + 5 CO2 + 6 H2O + Myristoyl-ACP (n-C14:0ACP) + 12 NADP+ in the cytosol. Fatty acid biosynthesis (n-C14:0), encoded by (WP_024312909.1 and WP_024314247.1 and WP_024316958.1 and WP_082321328.1) or (WP_024312911.1 and WP_024313346.1 and WP_024313347.1 and WP_024316471.1) or (WP_024312911.1 and WP_024313346.1 and WP_024316471.1 and WP_037070218.1) or (WP_024313346.1 and WP_024313347.1 and WP_024313348.1 and WP_024316471.1) or (WP_024313346.1 and WP_024313348.1 and WP_024316471.1 and WP_037070218.1).
- Acetoacetyl-ACP + 16 H+ + 5 Malonyl-[acyl-carrier protein] + 11 NADPH => 5 Acyl carrier protein + 5 CO2 + 6 H2O + 11 NADP+ + Cis-tetradec-7-enoyl-[acyl-carrier protein] (n-C14:1) in the cytosol. Fatty acid biosynthesis (n-C14:1), encoded by WP_024312911.1 and WP_024313346.1 and WP_024313347.1 and WP_024313348.1 and WP_024316471.1.
- Acetoacetyl-ACP + 20 H+ + 6 Malonyl-[acyl-carrier protein] + 14 NADPH => 6 Acyl carrier protein + 6 CO2 + 7 H2O + 14 NADP+ + Palmitoyl-ACP (n-C16:0ACP) in the cytosol. Fatty acid biosynthesis (n-C16:0), encoded by (WP_024312909.1 and WP_024314247.1 and WP_024316958.1 and WP_082321328.1) or (WP_024312911.1 and WP_024313346.1 and WP_024313347.1 and WP_024316471.1) or (WP_024312911.1 and WP_024313346.1 and WP_024316471.1 and WP_037070218.1) or (WP_024313346.1 and WP_024313347.1 and WP_024313348.1 and WP_024316471.1) or (WP_024313346.1 and WP_024313348.1 and WP_024316471.1 and WP_037070218.1).
- Acetoacetyl-ACP + 19 H+ + 6 Malonyl-[acyl-carrier protein] + 13 NADPH => 6 Acyl carrier protein + 6 CO2 + 7 H2O + Cis-hexadec-9-enoyl-[acyl-carrier protein] (n-C16:1) + 13 NADP+ in the cytosol. Fatty acid biosynthesis (n-C16:1), encoded by WP_024312911.1 and WP_024313346.1 and WP_024313347.1 and WP_024313348.1 and WP_024316471.1.
- Acetoacetyl-ACP + 22 H+ + 7 Malonyl-[acyl-carrier protein] + 15 NADPH => 7 Acyl carrier protein + 7 CO2 + 8 H2O + 15 NADP+ + Cis-octadec-11-enoyl-[acyl-carrier protein] (n-C18:1) in the cytosol. Fatty acid biosynthesis (n-C18:1), encoded by (WP_024312909.1 and WP_024314247.1 and WP_024316958.1 and WP_082321328.1) or (WP_024312911.1 and WP_024313346.1 and WP_024313347.1 and WP_024313348.1 and WP_024316471.1 and WP_037070218.1).
- Dodecanoyl-ACP (n-C12:0ACP) + 2 H+ + Malonyl-[acyl-carrier protein] + NADPH => (R)-3-Hydroxytetradecanoyl-[acyl-carrier protein] + Acyl carrier protein + CO2 + NADP+ in the cytosol. 3-hydroxy-myristoyl-ACP synthesis, encoded by (WP_024313347.1 and WP_024316471.1) or (WP_024316471.1 and WP_037070218.1) or (WP_024312943.1 and WP_024314197.1 and WP_029710350.1) or (WP_024312943.1 and WP_024316471.1 and WP_029710350.1) or (WP_024312943.1 and WP_024318701.1 and WP_029710350.1).
- Acetyl-CoA + H+ + Malonyl-[acyl-carrier protein] => Acetoacetyl-ACP + CO2 + CoA in the cytosol. Beta-ketoacyl-ACP synthase (2) (EC 2.3.1.180), encoded by WP_024316598.1 or WP_037070218.1 or (WP_024312943.1 and WP_029710350.1).
- H+ + Malonyl-[acyl-carrier protein] => Acetyl-ACP + CO2 in the cytosol. Malonyl-ACP decarboxylase (EC 4.1.1.87), encoded by WP_024313347.1 or WP_024316598.1 or WP_029710350.1 or WP_037070218.1.
- 3-Oxododecanoyl-CoA + CoA => Acetyl-CoA + Decanoyl-CoA (n-C10:0CoA) in the cytosol. Acetyl-CoA C-acyltransferase (decanoyl-CoA) (r) (EC 2.3.1.9), encoded by WP_024313102.1.
- 3-Oxododecanoyl-CoA + H+ + NADH <=> (S)-3-Hydroxydodecanoyl-CoA + NAD+ in the cytosol. 3-hydroxyacyl-CoA dehydrogenase (3-oxododecanoyl-CoA) (EC 1.1.1.35), encoded by WP_024316210.1 or WP_024317717.1.
- (S)-3-Hydroxydodecanoyl-CoA + NAD+ => 3-Oxododecanoyl-CoA + H+ + NADH in the cytosol. 3-hydroxyacyl-CoA dehydrogenase (3-oxododecanoyl-CoA) (EC 1.1.1.35), encoded by WP_024317250.1 or WP_037068984.1.
- 3-Oxooctadecanoyl-CoA + H+ + NADH <=> (S)-3-Hydroxyoctadecanoyl-CoA + NAD+ in the cytosol. 3-hydroxyacyl-CoA dehydrogenase (3-oxooctadecanoyl-CoA), peroxisomal (EC 1.1.1.35), encoded by WP_024316210.1 or WP_024317717.1.
- (S)-3-Hydroxyoctadecanoyl-CoA + NAD+ => 3-Oxooctadecanoyl-CoA + H+ + NADH in the cytosol. 3-hydroxyacyl-CoA dehydrogenase (3-oxooctadecanoyl-CoA) (EC 1.1.1.35), encoded by WP_037068984.1.

Subsystem: Membrane Lipid Metabolism